L-lysine degradation via saccharopine pathway in Botrytis galanthina

Class: Amino-acid degradation. Proteins placed by automatic annotation (unreviewed entries).

Other members. Genes: BGAL_0232g00010 (A0A4S8QTU1)
